Gut microbiome atlas model msp_0319: Nitrotoluene degradation
Organism: unclassified Clostridiales 5 (metagenomic species pangenome msp_0319)
3 reactions.
The model file names no subsystems; reactions are grouped by the subsystem or pathway that their identifiers have in BiGG, VMH, KEGG or MetaCyc, so a group may be only a fragment of its pathway.

1. rxn07804, EC 1.-.-.-
   2 NADPH + 2 H+ + Trinitrotoluene -> H2O + 2 NADP + 4-Hydroxylamino-2,6-dinitrotoluene  (cytosol)

2. rxn07807, EC 1.-.-.-
   2 NADH + 2 H+ + Trinitrotoluene -> H2O + 2 NAD + 4-Hydroxylamino-2,6-dinitrotoluene  (cytosol)

3. rxn07832, EC 1.-.-.-
   2 NADH + 2 H+ + Trinitrotoluene <-> H2O + 2 NAD + 2-Hydroxylamino-4,6-dinitrotoluene  (cytosol)